MapMan bin: Protein biosynthesis > aminoacyl-tRNA synthetase activities > aspartate-tRNA ligase
Species: Cenchrus purpureus
Database: MapMan bin assignment (PLAZA 5.0)
Identifier: 17.2.4
Parent bin: Protein biosynthesis > aminoacyl-tRNA synthetase activities

Genes assigned to this bin (16):
GWHGAORA007495, GWHGAORA015270, GWHGAORA018752, GWHGAORA030332, GWHGAORA030333, GWHGAORA033543, GWHGAORA033558, GWHGAORA034253, GWHGAORA034279, GWHGAORA040714, GWHGAORA040717, GWHGAORA041563, GWHGAORA041564, GWHGAORA047603, GWHGAORA051890, GWHGAORA058295
